Organism: Amborella trichopoda
Source: MapMan bin assignment (PLAZA 5.0)

Genes assigned to this bin (1):
- ATR1145G086

MapMan bin: Cell cycle organisation > mitosis and meiosis > meiotic recombination > meiotic crossover > class II interference-insensitive crossover pathway > MUS81-independent pathway > endonuclease (FAN1)
Identifier: 13.3.5.5.2.2.1
Parent bin: Cell cycle organisation > mitosis and meiosis > meiotic recombination > meiotic crossover > class II interference-insensitive crossover pathway > MUS81-independent pathway
